Organism: Paracoccus liaowanqingii. Proteins placed by automatic annotation (unreviewed entries).

Sub-pathway: 7,8-diaminononanoate from 8-amino-7-oxononanoate (SAM route)
Step 1 of 1: adenosylmethionine--8-amino-7-oxononanoate transaminase (EC 2.6.1.62). Genes: bioA (E4L95_05560, A0A4Z1CQD6)
  (8S)-8-amino-7-oxononanoate + S-adenosyl-L-methionine = S-adenosyl-4-methylsulfanyl-2-oxobutanoate + (7R,8S)-7,8-diammoniononanoate [RHEA:16861]

Sub-pathway: biotin from 7,8-diaminononanoate
Step 1 of 2: dethiobiotin synthase (EC 6.3.3.3). Genes: bioD (E4L95_05565, A0A4Z1CQN1)
  (7R,8S)-7,8-diammoniononanoate + CO2 + ATP = (4R,5S)-dethiobiotin + ADP + phosphate + 3 H(+) [RHEA:15805]
  (7R,8S)-8-amino-7-(carboxyamino)nonanoate + ATP = (4R,5S)-dethiobiotin + ADP + phosphate + H(+) [RHEA:63684]
Step 2 of 2: biotin synthase (EC 2.8.1.6). Genes: bioB (E4L95_05575, A0A4Z1CQJ4)
  (4R,5S)-dethiobiotin + (sulfur carrier)-SH + 2 reduced [2Fe-2S]-[ferredoxin] + 2 S-adenosyl-L-methionine = (sulfur carrier)-H + biotin + 2 5'-deoxyadenosine + 2 L-methionine + 2 oxidized [2Fe-2S]-[ferredoxin] [RHEA:22060]

Pathway: biotin biosynthesis (cofactor biosynthesis) in Paracoccus liaowanqingii.
